MapMan bin: Redox homeostasis > enzymatic reactive oxygen scavenging > superoxide dismutase activities > copper/zinc superoxide dismutase (CSD)
Species: Panicum hallii
Database: MapMan bin assignment (PLAZA 5.0)
Identifier: 10.2.1.3
Parent bin: Redox homeostasis > enzymatic reactive oxygen scavenging > superoxide dismutase activities

Genes assigned to this bin (5):
Pahal.2G487400, Pahal.6G305500, Pahal.8G189800, Pahal.9G465400, Pahal.9G551500
